Pathway: Apoptosis - multiple species - Aedes aegypti (yellow fever mosquito)
KEGG pathway aag04215
Organism: Aedes aegypti (yellow fever mosquito) (Eukaryotes > Animals > Insects > Diptera)
The steps and any description are KEGG's general ones. This genome's genes are matched to them by orthology.
Class: Cellular Processes > Cell growth and death

[Interactions and regulation (reference wiring, genes placed by orthology)]
* 5573014 [FADD] activates 5563818 [CASP8].
* 5563818 [CASP8] activates 5564196 [CASP7] group (5564196 [CASP7], 5564917 [CASP7], 5575873 [CASP7], 5578111 [CASP7], 5578112 [CASP7]).
* HtrA2 inhibits Diap2/Det.
* Diap2/Det inhibits 5564196 [CASP7] group and 5567300 [CASP3].
* Septin4 inhibits Diap2/Det.
* 110677914 [CYC]/5564878 [CYC] activates Dark.
* wgn indirectly activates bsk/5570856 [JNK].
* bsk/5570856 [JNK] indirectly activates Dark.
* Dark activates Dronc.
* Dronc activates 5564196 [CASP7] group.
* Debcl inhibits 5571124 [BUFFY].
* 5571124 [BUFFY] indirectly inhibits Dark.
* hid inhibits Diap1.
* Diap1 inhibits 5564196 [CASP7] group.
* Diap1 inhibits Dronc by ubiquitination.

[Genes]
* 5573014: fas-associated death domain protein [K02373]
* 5563818: caspase-8 [K04398; EC 3.4.22.61]
* 5564196: caspase-1 isoform X1 [K04397; EC 3.4.22.60]
* 5564917: caspase-7 [K04397; EC 3.4.22.60]
* 5575873: caspase [K04397; EC 3.4.22.60]
* 5578111: caspase [K04397; EC 3.4.22.60]
* 5578112: caspase [K04397; EC 3.4.22.60]
* 5567300: caspase-3 [K02187; EC 3.4.22.56]
* 110677914: cytochrome c-2-like [K08738]
* 5564878: cytochrome c-2 [K08738]
* Dark (5567237): uncharacterized protein LOC5567237 isoform X1 [K02084]
* HtrA2 (5567933): serine protease HTRA2, mitochondrial [K08669; EC 3.4.21.108]
* Septin4 (5579485): septin-4 [K16943]
* Diap2 (5568196): baculoviral IAP repeat-containing protein 7 [K16060]
* Det (5563944): baculoviral IAP repeat-containing protein 5.2 [K08731]
* wgn (110681501): tumor necrosis factor receptor superfamily member wengen [K16679]
* 5570856: stress-activated protein kinase JNK [K04440; EC 2.7.11.24]
* bsk (5570857): stress-activated protein kinase JNK isoform X1 [K04440; EC 2.7.11.24]
* Dronc (5574962): caspase Dronc [K20009; EC 3.4.22.-]
* Debcl (5571125): bcl-2-related ovarian killer protein [K02561]
* 5571124: bcl-2-related ovarian killer protein [K20017]
* hid (110677859): cell death protein hid [K20016]
* Diap1 (5571453): death-associated inhibitor of apoptosis 1 [K16061]
* Atg6 (5573315): beclin-1-like protein [K08334]
* Bruce (5576283): baculoviral IAP repeat-containing protein 6 isoform X1 [K10586; EC 2.3.2.23]
